(R)-mevalonate biosynthesis in Acaromyces ingoldii

Class: Metabolic intermediate biosynthesis. Proteins placed by automatic annotation (unreviewed entries).

Sub-pathway: (R)-mevalonate from acetyl-CoA
Step 3 of 3: hydroxymethylglutaryl-CoA reductase (NADPH) (EC 1.1.1.34). Genes: FA10DRAFT_250270 (A0A316YRI8)
  (R)-mevalonate + 2 NADP(+) + CoA = (3S)-3-hydroxy-3-methylglutaryl-CoA + 2 NADPH + 2 H(+) [RHEA:15989]
